Thiamine diphosphate biosynthesis in candidate division MSBL1 archaeon SCGC-AAA261G05

Class: Cofactor biosynthesis. Proteins placed by automatic annotation (unreviewed entries).

Member: tRNA uracil 4-sulfurtransferase (EC 2.8.1.4). Genes: thiI (AKJ47_02630, A0A133V9V8)
  [ThiI sulfur-carrier protein]-S-sulfanyl-L-cysteine + a uridine in tRNA + 2 reduced [2Fe-2S]-[ferredoxin] + ATP + H(+) = [ThiI sulfur-carrier protein]-L-cysteine + a 4-thiouridine in tRNA + 2 oxidized [2Fe-2S]-[ferredoxin] + AMP + diphosphate [RHEA:24176]
  [ThiS sulfur-carrier protein]-C-terminal Gly-Gly-AMP + S-sulfanyl-L-cysteinyl-[cysteine desulfurase] + AH2 = [ThiS sulfur-carrier protein]-C-terminal-Gly-aminoethanethioate + L-cysteinyl-[cysteine desulfurase] + A + AMP + 2 H(+) [RHEA:43340]
Member: sulfide-dependent adenosine diphosphate thiazole synthase (EC 2.4.2.59). Genes: thi4 (AKJ47_02340, A0A133VAD0)
  hydrogen sulfide + glycine + NAD(+) = ADP-5-ethyl-4-methylthiazole-2-carboxylate + nicotinamide + 3 H2O + H(+) [RHEA:55704]
